Organism: Megamonas hypermegale. Proteins placed by automatic annotation (unreviewed entries).

Sub-pathway: L-valine from pyruvate
Step 1 of 4: acetolactate synthase (EC 2.2.1.6). Genes: ilvB (SAMEA4364220_01053, A0A239TMQ9), ilvH (SAMEA4364220_01054, A0A239TNG5)
  2 pyruvate + H(+) = (2S)-2-acetolactate + CO2 [RHEA:25249]
Step 2 of 4: ketol-acid reductoisomerase (NADP(+)) (EC 1.1.1.86); ketol-acid reductoisomerase [NAD(P)(+)] (EC 1.1.1.383). Genes: ilvC (SAMEA4364220_01052, A0A239TMH7)
  (2R)-2,3-dihydroxy-3-methylbutanoate + NADP(+) = (2S)-2-acetolactate + NADPH + H(+) [RHEA:22068]
  (2R,3R)-2,3-dihydroxy-3-methylpentanoate + NADP(+) = (S)-2-ethyl-2-hydroxy-3-oxobutanoate + NADPH + H(+) [RHEA:13493]
Step 3 of 4: dihydroxy-acid dehydratase (EC 4.2.1.9). Genes: ilvD (SAMEA4364220_02161, A0A239U5Z9)
  (2R)-2,3-dihydroxy-3-methylbutanoate = 3-methyl-2-oxobutanoate + H2O [RHEA:24809]
  (2R,3R)-2,3-dihydroxy-3-methylpentanoate = (S)-3-methyl-2-oxopentanoate + H2O [RHEA:27694]
Step 4 of 4: branched-chain-amino-acid transaminase (EC 2.6.1.42). Genes: ilvE (SAMEA4364220_01295, A0A239TS51)
  L-valine + 2-oxoglutarate = 3-methyl-2-oxobutanoate + L-glutamate [RHEA:24813]
  L-leucine + 2-oxoglutarate = 4-methyl-2-oxopentanoate + L-glutamate [RHEA:18321]
  L-isoleucine + 2-oxoglutarate = (S)-3-methyl-2-oxopentanoate + L-glutamate [RHEA:24801]

Pathway: L-valine biosynthesis (amino-acid biosynthesis) in Megamonas hypermegale.
